# D-Amino acid metabolism - Aetokthonos hydrillicola Thurmond2011 Thurmond2011
KEGG pathway ahyd00470
Organism: Aetokthonos hydrillicola Thurmond2011 Thurmond2011 (Prokaryotes > Bacteria > Cyanobacteriota > Nostocales)
Projected from a reference pathway through KEGG orthologs, so not all of it need apply to this organism.
Only part of this genome's gene assignments is listed here.
Class: Metabolism > Metabolism of other amino acids

## Reactions
* LL-2,6-Diaminoheptanedioate <=> meso-2,6-Diaminoheptanedioate (R02735, EC 5.1.1.7). Catalysed by diaminopimelate epimerase: dapF (G7B40_002845).
